Organism: Selaginella moellendorffii
Source: MapMan bin assignment (PLAZA 5.0)

Sulfate transporter (4):
SMO118G0323, SMO119G0085, SMO197G0071, SMO348G0017

Molybdate transporter (1):
SMO169G0098

MapMan bin: Solute transport > carrier-mediated transport > APC superfamily > SulP family
Identifier: 24.2.3.1
Parent bin: Solute transport > carrier-mediated transport > APC superfamily
Child terms with annotated genes: Solute transport > carrier-mediated transport > APC superfamily > SulP family > sulfate transporter (SULTR) (4); Solute transport > carrier-mediated transport > APC superfamily > SulP family > molybdate transporter (MOT) (1)
